# Fervidobacterium pennivorans DYC

Carbohydrate-active enzymes of this genome, by CAZy family (locus or protein name [GenBank protein]).
Taxonomy ID: 93466
Lineage: cellular organisms; Bacteria; Thermotogati; Thermotogota; Thermotogae; Thermotogales; Fervidobacteriaceae; Fervidobacterium
Glycoside Hydrolases (GH) in 30 proteins; GlycosylTransferases (GT) in 25 proteins; Carbohydrate Esterases (CE) in 1 proteins; Carbohydrate-Binding Modules (CBM) in 8 proteins

GH1
  JM64_07785 [ANE41862.1]
  JM64_06430 [ANE41633.1]
GH3
  JM64_08045 [ANE41900.1]
  JM64_04380 [ANE41300.1]
GH4
  JM64_08465 [ANE41967.1]
GH5
  JM64_06420 [ANE42311.1]
GH13
  JM64_00240 [ANE42150.1]
  JM64_07010 [ANE42322.1]
  JM64_00390 [ANE40653.1]
  JM64_06860 [ANE41707.1]
  JM64_05185 [ANE41432.1]
GH16
  JM64_04390 [ANE41302.1]
GH20
  JM64_00965 [ANE40750.1]
GH23
  JM64_09185 [ANE42072.1]
  JM64_09590 [ANE42402.1]
GH30
  JM64_04315 [ANE41288.1]
GH31
  JM64_06370 [ANE41623.1]
GH35
  JM64_02865 (fragment) [ANE41053.1]
GH36
  JM64_02755 [ANE42210.1]
GH38
  JM64_07950 [ANE41886.1]
GH42
  JM64_02745 [ANE42209.1]
GH57
  JM64_08855 [ANE42024.1]
GH65
  JM64_05320 [ANE41448.1]
GH130
  JM64_06105 [ANE41578.1]
  JM64_06415 [ANE41631.1]
GH161
  JM64_04385 [ANE41301.1]
GH171
  JM64_08050 [ANE41901.1]
GH191
  JM64_01100 [ANE40768.1]
GT2
  JM64_01500 [ANE40832.1]
  JM64_08660 [ANE41993.1]
  JM64_06485 [ANE41643.1]
  JM64_01580 [ANE40843.1]
GT4
  JM64_02370 [ANE40972.1]
  JM64_01680 [ANE40858.1]
  JM64_01585 [ANE40844.1]
  JM64_04055 [ANE41242.1]
  JM64_06940 [ANE41719.1]
  JM64_01560 [ANE40840.1]
  JM64_01665 [ANE40855.1]
  JM64_06475 [ANE41641.1]
  JM64_04030 [ANE42241.1]
  JM64_01710 [ANE40861.1]
GT5
  JM64_04255 [ANE41278.1]
GT26
  JM64_07535 [ANE41818.1]
GT28
  JM64_06705 [ANE41680.1]
GT35
  JM64_06265 [ANE42307.1]
  JM64_03235 (fragment) [ANE41114.1]
GT51
  JM64_08530 [ANE41976.1]
GT113
  JM64_06535 [ANE41651.1]
GT119
  JM64_09210 [ANE42387.1]
  JM64_06700 [ANE41679.1]
GT121
  JM64_01015 [ANE40757.1]
GTnc
  JM64_01515 [ANE40834.1]
CE9
  JM64_08100 [ANE41908.1]
CBM4+CBM4
  JM64_04330 [ANE41291.1]
CBM41+CBM48+GH13
  JM64_06195 [ANE42304.1]
CBM48+CBM48
  JM64_06140 [ANE41585.1]
CBM48+CBM48+CBM48
  JM64_00370 [ANE42154.1]
CBM48+GH13
  JM64_01210 [ANE40785.1]
CBM50
  JM64_07140 [ANE41754.1]
  JM64_07495 [ANE41813.1]